Organism: Oryza sativa Kitaake
Source: MapMan bin assignment (PLAZA 5.0)

Genes assigned to this bin (1):
- OsKitaake09g191900

MapMan bin: Coenzyme metabolism > FMN/FAD biosynthesis > FAD pyrophosphatase
Identifier: 7.10.12
Parent bin: Coenzyme metabolism > FMN/FAD biosynthesis
